A KEGG organism pathway
Organism: Mycobacterium ostraviense (Prokaryotes > Bacteria > Actinomycetota > Mycobacterium)
Genes are placed on KEGG's reference pathway by orthology. The organism may not use every step.
Only part of this genome's gene assignments is listed here.

Reactions:
- L-Tyrosine <=> 3-(4-Hydroxyphenyl)pyruvate. L-Tyrosine + 2-Oxoglutarate <=> 3-(4-Hydroxyphenyl)pyruvate + L-Glutamate (R00734, EC 2.6.1.9). Catalysed by histidinol-phosphate aminotransferase: cobC (LTS72_07995), LTS72_12300, LTS72_19985, LTS72_20285, hisC (LTS72_26120).

The pathway described above: Novobiocin biosynthesis - Mycobacterium ostraviense
KEGG pathway mot00401
Class: Metabolism > Biosynthesis of other secondary metabolites
